Pathway: Vancomycin resistance - Nonlabens marinus
KEGG pathway nmf01502
Organism: Nonlabens marinus (Prokaryotes > Bacteria > Bacteroidota > Nonlabens)
The steps and any description are KEGG's general ones. This genome's genes are matched to them by orthology.
Only part of this genome's gene assignments is listed here.
Class: Human Diseases > Drug resistance: antimicrobial

Vancomycin (VCM) is a glycopeptide antibiotic agent that inhibits the synthesis of peptidolgycan in the production of bacterial cell walls. It is active in most Gram-positive bacteria and acts by binding to the D-Ala-D-Ala C-terminus of pentapeptide, thus blocking the addition of subunits to the peptidoglycan backbone. The resistance to VCM was first described among enterococci in the late 1980s in Europe. Subsequently, vancomycin-resistant enteococci (VRE) have been observed in many countries. The genes encoding resistance are carried on plasmids that can tranfer themselves from cell to cell and on tranponsons that can jump from plamids to the chromosome. Up to now, at least six resistance operon types are characterized, namely VanA, VanB, VanC, VanD, VanE and VanG. The VanA and VanB operons are detected on plasmids or in the chromosome, whereas the rest are found in the chromosome. In addition, Streptomyces, which is non-pathogenic, non-glycopeptide-producing actinomycete, also shows high-level resistance to VCM. In Streptomyces, novel genes (vanK and vanJ) are characterized with no counterparts found in the resistance clusters of pathogenic bacteria. The expression of vancomycin resistance pathway is induced by the VanS-VanR two component system, and D-Ala-D-Lac or D-Ala-D-Ser dipsipeptides are formed in place of D-Ala-D-Ala dipeptide. Thus, VCM cannot bind to pentadepsipeptide[D-Lac] or pentadepsipeptide[D-Ser]. The D-Ala-D-Lac variation shows high levels of resistance to VCM, especially in VanA type, wheras the D-Ala-D-Ser variation shows low levels of resistance. The modified pepidoglycan can interact with cross-linking enzymes (PBPs), thus cell wall is successfully formed.

[Genes]
- NMS_0319: phospho-N-acetylmuramoyl-pentapeptide-transferase [K01000; EC 2.7.8.13]
- NMS_0781: alanine racemase [K01775; EC 5.1.1.1]
- NMS_0254: D-alanine-D-alanine ligase [K01921; EC 6.3.2.4]
- NMS_1445: UDP-N-acetylmuramoyl-tripeptide--D-alanyl-D-alanine ligase [K01929; EC 6.3.2.10]
- NMS_0316: UDP-N-acetylglucosamine--N-acetylmuramyl-(pentapeptide) pyrophosphoryl-undecaprenol N-acetylglucosamine transferase [K02563; EC 2.4.1.227]
